# Styrene degradation - Chromobacterium violaceum
KEGG pathway cvi00643
Organism: Chromobacterium violaceum (Prokaryotes > Bacteria > Betaproteobacteria > Chromobacterium)
Genes are placed on KEGG's reference pathway by orthology. The organism may not use every step.
Class: Metabolism > Xenobiotics biodegradation and metabolism

Reactions:
- Homogentisate => 4-Maleylacetoacetate. Homogentisate + Oxygen <=> 4-Maleylacetoacetate (R02519, EC 1.13.11.5). Catalysed by homogentisate 1,2-dioxygenase: hmgA (CV_0970).
- 4-Maleylacetoacetate <=> 4-Fumarylacetoacetate (R03181, EC 5.2.1.2). Catalysed by maleylacetoacetate isomerase: CV_0972.
- 4-Fumarylacetoacetate => Fumarate + Acetoacetate. Acetoacetate + Fumarate <=> 4-Fumarylacetoacetate + H2O (R01364, EC 3.7.1.2). Catalysed by fumarylacetoacetate (FAA) hydrolase: CV_0971.
